Path2Models BMID000000141431: Reactions with no subsystem
Organism: Selaginella moellendorffii
22 reactions and 117 genes.

- H(+) + thioredoxin + trioxidosulfanidosulfate(1-) + O-acetyl-L-serine zwitterion <=> thioredoxin disulfide + acetate + L-cysteine zwitterion + HSO(3)(-) in the intracellular. O3-acetyl-L-serine:thiosulfate 2-amino-2-carboxyethyltransferase (reducing, L-cysteine-forming) (EC 2.5.1.47, 2.5.1.49, 4.2.99.8), encoded by LOC9662640 or LOC9645167 or LOC9658051 or LOC9657991 or LOC9661298 or LOC9653780 or LOC9650949.
- citrate <=> acetate + oxaloacetate in the intracellular. citrate oxaloacetate-lyase (forming acetate from the pro-S carboxymethyl group of citrate) (EC 4.1.3.6), encoded by LOC9641835 or LOC9630145 or LOC9633346 or LOC9657048 or LOC9655821 or LOC9634317 or LOC9654057.
- H(+) + succinate(2-) + cystathionine <=> L-cysteine zwitterion + O-succinyl-L-homoserinate(1-) in the intracellular. R02508 (EC 2.5.1.48), encoded by LOC9654306.
- CoA + ATP + 3-hydroxypropanoate <=> 3-hydroxypropanoyl-CoA(4-) + ADP + phosphate in the intracellular. R03157 (EC 3.1.2.4, 6.2.1.-), encoded by LOC9636251 or LOC9650884 or LOC9633678.
- H2O + prop-2-ynal + NAD(+) <=> 2 H(+) + NADH(2-) + propynoate in the intracellular. 2-Propyn-1-al:NAD+ oxidoreductase (EC 1.2.1.3), encoded by LOC9642264 or LOC9631655 or LOC9653654 or LOC9658150.
- CoA + pyruvate + NAD(+) <=> NADH(2-) + CO(2) + acetyl-CoA(4-) in the intracellular. pyruvate:NAD+ 2-oxidoreductase (CoA-acetylating) (EC 1.2.1.-, 1.2.1.51, 1.2.4.1, 1.8.1.4, 2.3.1.12), encoded by LOC9649169 or LOC9635170 or LOC9635243 or LOC9648948 or LOC9651393 or LOC9655950 or LOC9635864 or LOC9633559 or LOC9651451 or LOC9640994 or LOC9647137 or LOC9635190 or LOC9649725 or LOC9635940 or LOC9653010 or LOC9641347 or LOC9650142 or LOC9651018 or LOC9641401.
- acetyl-CoA(4-) + Carboxybiotin-carboxyl-carrier protein <=> malonyl-CoA(5-) + Holo-[carboxylase] in the intracellular. Acetyl-CoA:carbon-dioxide ligase (ADP-forming) (EC 6.4.1.2), encoded by LOC9662675 or LOC9647820 or LOC9652240 or LOC9630768 or LOC9643758 or LOC9629767 or LOC9662509 or LOC9643690.
- ATP + bicarbonate + Holo-[carboxylase] <=> Carboxybiotin-carboxyl-carrier protein + ADP + phosphate in the intracellular. biotin-carboxyl-carrier-protein:carbon-dioxide ligase (ADP-forming) (EC 6.3.4.14), encoded by LOC9647820 or LOC9630768 or LOC9643758 or LOC9629767 or LOC9662675 or LOC9652240 or LOC9662509 or LOC9643690.
- H(+) + 3-methyl-2-oxobutanoate + Enzyme N6-(lipoyl)lysine <=> CO(2) + [Dihydrolipoyllysine-residue (2-methylpropanoyl)transferase] S-(2-methylpropanoyl)dihydrolipoyllysine in the intracellular. 3-methyl-2-oxobutanoate:[dihydrolipoyllysine-residue (2-methylpropanoyl)transferase] lipoyllysine 2-oxidoreductase (decarboxylating, acceptor-2-methylpropanoylating) (EC 1.2.4.4), encoded by LOC9656352 or LOC9651182 or LOC9650500.
- H(+) + (S)-3-methyl-2-oxovalerate + Enzyme N6-(lipoyl)lysine <=> CO(2) + [Dihydrolipoyllysine-residue (2-methylpropanoyl)transferase] S-(2-methylbutanoyl)dihydrolipoyllysine in the intracellular. (S)-3-Methyl-2-oxopentanoate:[dihydrolipoyllysine-residue (2-methylpropanoyl)transferase] lipoyllysine 2-oxidoreductase (decarboxylating, acceptor-2-methylpropanoylating) (EC 1.2.4.4), encoded by LOC9656352 or LOC9651182 or LOC9650500.
- H(+) + 4-methyl-2-oxopentanoate + Enzyme N6-(lipoyl)lysine <=> CO(2) + [Dihydrolipoyllysine-residue (2-methylpropanoyl)transferase] S-(3-methylbutanoyl)dihydrolipoyllysine in the intracellular. 4-methyl-2-oxopentanoate:[dihydrolipoyllysine-residue (2-methylpropanoyl)transferase] lipoyllysine 2-oxidoreductase (decarboxylating, acceptor-2-methylpropanoylating) (EC 1.2.4.4), encoded by LOC9656352 or LOC9651182 or LOC9650500.
- CoA + 2-oxoglutarate + NAD(+) <=> NADH(2-) + CO(2) + succinyl-CoA(5-) in the intracellular. 2-Oxoglutarate dehydrogenase complex (EC 1.2.1.52, 1.2.4.2, 1.8.1.4, 2.3.1.61), encoded by LOC9635243 or LOC9651393 or LOC9653666 or LOC9641470 or LOC9632097 or LOC9640994 or LOC9635940 or LOC9642996.
- 2 H(+) + 2-oxoglutarate + Enzyme N6-(lipoyl)lysine <=> CO(2) + [Dihydrolipoyllysine-residue succinyltransferase] S-succinyldihydrolipoyllysine in the intracellular. 2-oxoglutarate:[dihydrolipoyllysine-residue succinyltransferase]-lipoyllysine 2-oxidoreductase (decarboxylating, acceptor-succinylating) (EC 1.2.4.2), encoded by LOC9635243 or LOC9651393 or LOC9653666 or LOC9641470 or LOC9632097 or LOC9640994 or LOC9635940 or LOC9642996.
- NAD(+) + (2R,3S)-3-isopropylmalate(2-) <=> NADH(2-) + CO(2) + 4-methyl-2-oxopentanoate in the intracellular. RXN-13158.c (EC 1.1.1.85), encoded by LOC9636158 or LOC9637543.
- H2O + cystathionine <=> homocysteine zwitterion + NH4(+) + pyruvate in the intracellular. Cystathionine L-homocysteine-lyase (deaminating) (EC 4.4.1.8), encoded by LOC9655206.
- pyruvate + 2-Hydroxyethyl-ThPP <=> H(+) + 2-acetyllactate + Thiamine diphosphate in the intracellular. 2-Acetolactate pyruvate-lyase (carboxylating) (EC 2.2.1.6), encoded by LOC9634142 or LOC9643160.
- isocitrate(3-) <=> citrate in the intracellular. citrate hydroxymutase (EC 4.2.1.3), encoded by LOC9633757 or LOC9632932.
- H(+) + 2 Farnesyl diphosphate + NADPH <=> 2 diphosphate(3-) + squalene + NADP(+) in the intracellular. squalene synthase (EC 2.5.1.21), encoded by LOC9640595.
- 2 H2O + formaldehyde <=> methanol + hydrogen peroxide in the intracellular. methanol:hydrogen-peroxide oxidoreductase (EC 1.11.1.21, 1.11.1.6, 1.11.1.7), encoded by LOC9658035 or LOC9637822 or LOC9646567 or LOC9638369 or LOC9639196 or LOC9656419 or LOC9643889 or LOC9649297 or LOC9657120 or LOC9656038 or LOC9651836 or LOC9632413 or LOC9644477 or LOC9651356 or LOC9640972 or LOC9629109 or LOC9636956 or LOC9641996 or LOC9658828 or LOC9660221 or LOC9653897 or LOC9648033 or SELMODRAFT_181036 or LOC9649229 or LOC9632409 or LOC9653996 or LOC9633276 or LOC9661363 or LOC9659677 or LOC9645588 or SELMODRAFT_232491 or LOC9648821 or LOC9634134 or LOC9644039 or LOC9657121 or LOC9652138 or LOC9632899 or LOC9655190 or LOC9634650 or LOC9648820 or LOC9635209 or LOC9634981 or LOC9648075 or LOC9657258 or SELMODRAFT_95196 or LOC9651030.
- AH2 + fumarate(2-) <=> succinate(2-) + an oxidized electron acceptor in the intracellular. succinate:acceptor oxidoreductase (EC 1.3.99.1), encoded by LOC9646079 or LOC9649457 or LOC9636198 or SELMODRAFT_82638.
- (2S)-2-isopropylmalate(2-) <=> (2R,3S)-3-isopropylmalate(2-) in the intracellular. 3-isopropylmalate dehydratase (EC 4.2.1.33), encoded by LOC9660915 or LOC9644027 or LOC9652971.
- glycine + L-tyrosine zwitterion + L-aspartate(1-) + L-lysinium(1+) + L-threonine zwitterion + L-isoleucine zwitterion + L-leucine zwitterion + L-valine zwitterion + L-argininium(1+) + L-asparagine zwitterion + glutamate(1-) + L-glutamine zwitterion + L-proline + L-histidine zwitterion + L-alanine zwitterion + L-serine + L-cysteine zwitterion + L-methionine zwitterion + L-phenylalanine + L-tryptophan zwitterion + AMP + GMP(3-) + CMP + UMP(2-) + dAMP + dGMP(2-) + dCMP(2-) + dTMP + glycogen + ATP => ADP + phosphate + biomass in the biomass. BIOMASS_REACTION, no gene assigned.